Organism: Setaria italica
Source: MapMan bin assignment (PLAZA 5.0)

Biosynthesis (18):
Seita.1G061500, Seita.1G225800, Seita.1G318400, Seita.2G193700, Seita.2G252100, Seita.3G014700, Seita.4G022100, Seita.5G040100, Seita.5G052000, Seita.5G460000, Seita.5G461800, Seita.6G145400, Seita.7G217800, Seita.7G290300, Seita.8G104100, Seita.9G041600, Seita.9G404400, Seita.9G415900

Catabolism (12):
Seita.9G249900, Seita.2G134400, Seita.2G285600, Seita.6G144300, Seita.3G365000, Seita.7G261400, Seita.9G266700, Seita.9G152400, Seita.3G238600, Seita.3G001500, Seita.9G541100, Seita.5G010700

Homeostasis (1):
Seita.7G166400

MapMan bin: Coenzyme metabolism > chlorophyll metabolism
Identifier: 7.13
Parent bin: Coenzyme metabolism
Child terms with annotated genes: Coenzyme metabolism > chlorophyll metabolism > chlorophyll biosynthesis (18); Coenzyme metabolism > chlorophyll metabolism > chlorophyll catabolism (12); Coenzyme metabolism > chlorophyll metabolism > chlorophyll homeostasis (1)
